A KEGG organism pathway
Organism: Budorcas taxicolor (takin) (Eukaryotes > Animals > Mammals > Artiodactyla)
Projected from a reference pathway through KEGG orthologs, so not all of it need apply to this organism.

## Interactions and regulation (reference wiring, genes placed by orthology)
* PTPRC activates LCK and FYN by dephosphorylation.
* FYN activates LCK and 128056450 [ZAP70] by phosphorylation.
* LCK activates 128056450 [ZAP70] by phosphorylation.
* 128056450 [ZAP70] binds CD247 and DLG1.
* 128056450 [ZAP70] activates MAPK11 group (MAPK11, MAPK12, MAPK14, MAPK13), LAT and LCP2 by phosphorylation.
* CD247 binds FYN (phosphorylation).
* DLG1 binds MAPK11 group.
* MAPK11 group indirectly activates NFATC2/NFATC1/NFATC3.
* NFATC2/NFATC1/NFATC3 induces expression of IL2, IL4, IL5, IL10, IFNG, CSF2, TNF and CDK4.
* LAT binds GRAP2.
* GRAP2 binds LCP2.
* CD4/CD8A/CD8B binds LCK.
* 128060834 [CD3E] binds FYN (phosphorylation).
* CBLB inhibits LCK and FYN by ubiquitination.
* CBLB inhibits 128056450 [ZAP70] by ubiquitination.
* NCK1/NCK2 binds LCP2.
* NCK1/NCK2 activates PAK1 group (PAK1, PAK2, PAK3, PAK4, PAK5, PAK6) by phosphorylation.
* GRB2 binds LAT.
* GRB2 activates SOS2/SOS1.
* SOS2/SOS1 activates RASGRP1.
* RASGRP1 activates HRAS/KRAS/NRAS.
* HRAS/KRAS/NRAS acts indirectly on FOS/JUN.
* HRAS/KRAS/NRAS activates RAF1.
* RAF1 activates MAP2K1/MAP2K2 by phosphorylation.
* MAP2K1/MAP2K2 activates MAPK3/MAPK1 by phosphorylation.
* MAPK3/MAPK1 activates FOS/JUN by phosphorylation.
* FOS/JUN induces expression of IL2, IL4, IL5, IL10, IFNG, CSF2, TNF and CDK4.
* ITK/TEC binds LCP2.
* ITK/TEC activates VAV3/VAV1/VAV2 and PLCG1 by phosphorylation.
* VAV3/VAV1/VAV2 binds LCP2.
* VAV3/VAV1/VAV2 activates CDC42/RHOA.
* PLCG1 binds LCP2 and LAT.
* PLCG1 is linked to PRKCQ and RASGRP1 via Diacylglycerol.
* PLCG1 activates D-myo-Inositol 1,4,5-trisphosphate.
* PRKCQ activates MAP3K7.
* PRKCQ activates CARD11 by phosphorylation.
* MAP3K7 activates IKBKB by phosphorylation.
* IKBKB phosphorylates NFKBIB/NFKBIA/NFKBIE.
* NFKBIB/NFKBIA/NFKBIE dissociates from NFKB1/RELA.
* NFKB1/RELA induces expression of IL2, IL4, IL5, IL10, IFNG, CSF2, TNF and CDK4.
* Calcium cation activates PPP3CB group (PPP3CB, PPP3CA, PPP3CC, PPP3R2, PPP3R1).
* PPP3CB group activates NFATC2/NFATC1/NFATC3 by dephosphorylation.
* PTPN6/PTPN11/128061515 [PTPN11] binds PDCD1 and CTLA4.
* PTPN6/PTPN11/128061515 [PTPN11] inhibits 128056450 [ZAP70], CD247 and PIK3CB group (PIK3CB, PIK3CD, PIK3CA, PIK3R3, PIK3R2, PIK3R1) by dephosphorylation.
* PDCD1 activates PPP2CA group (PPP2CA, PPP2CB, PPP2R1B, PPP2R1A, PPP2R2C, PPP2R2B, PPP2R2A, PPP2R2D, PPP2R3A, PPP2R3C, PPP2R3B, PPP2R5E, PPP2R5D, PPP2R5A, PPP2R5C, PPP2R5B, 128070222 [PPP2R1], 128070224 [PPP2R1], 128066723 [PPP2R3]).
* PPP2CA group inhibits AKT3/AKT2/AKT1 by dephosphorylation.
* AKT3/AKT2/AKT1 inhibits GSK3B by phosphorylation.
* AKT3/AKT2/AKT1 activates MAP3K8 by phosphorylation.
* MAP3K8 activates MAP3K14 by phosphorylation.
* MAP3K14 activates the complex of IKBKB + IKBKG + CHUK by phosphorylation.
* GSK3B inhibits NFATC2/NFATC1/NFATC3 by phosphorylation.
* PIK3CB group is linked to AKT3/AKT2/AKT1 via Phosphatidylinositol-3,4,5-trisphosphate.
* PIK3CB group is linked to PDPK1 (relation type not given).
* PDPK1 activates AKT3/AKT2/AKT1 by phosphorylation.
* BCL10 binds MAP3K7.
* The complex of MALT1 + BCL10 + CARD11 activates IKBKG by ubiquitination.
* MAP2K7 activates MAP3K7 and MAPK8/MAPK10/MAPK9 by phosphorylation.
* MAPK8/MAPK10/MAPK9 activates FOS/JUN by phosphorylation.
* ICOS activates CD40LG and PIK3CB group.
* CD28 activates GRB2 and PIK3CB group.

## Genes
* PIK3CB (128045803): phosphatidylinositol 4,5-bisphosphate 3-kinase catalytic subunit beta isoform [K00922; EC 2.7.1.153]
* PIK3CD (128061813): phosphatidylinositol 4,5-bisphosphate 3-kinase catalytic subunit delta isoform isoform X1 [K00922; EC 2.7.1.153]
* PIK3CA (128068699): phosphatidylinositol 4,5-bisphosphate 3-kinase catalytic subunit alpha isoform [K00922; EC 2.7.1.153]
* PLCG1 (128058189): 1-phosphatidylinositol 4,5-bisphosphate phosphodiesterase gamma-1 isoform X1 [K01116; EC 3.1.4.11]
* CDK4 (128047322): cyclin-dependent kinase 4 [K02089; EC 2.7.11.22]
* NFKB1 (128049417): nuclear factor NF-kappa-B p105 subunit isoform X1 [K02580]
* NFKBIB (128063416): NF-kappa-B inhibitor beta [K02581]
* PIK3R3 (128044474): phosphatidylinositol 3-kinase regulatory subunit gamma [K02649]
* PIK3R2 (128050540): phosphatidylinositol 3-kinase regulatory subunit beta [K02649]
* PIK3R1 (128066235): phosphatidylinositol 3-kinase regulatory subunit alpha [K02649]
* HRAS (128068689): GTPase HRas isoform X1 [K02833]
* GSK3B (128043889): glycogen synthase kinase-3 beta isoform X1 [K03083; EC 2.7.11.26]
* SOS2 (128053892): son of sevenless homolog 2 [K03099]
* SOS1 (128055374): son of sevenless homolog 1 [K03099]
* TNF (128056772): tumor necrosis factor [K03156]
* CD40LG (128070488): CD40 ligand [K03161]
* PPP2R1B (128060694): serine/threonine-protein phosphatase 2A 65 kDa regulatory subunit A beta isoform isoform X1 [K03456]
* PPP2R1A (128063523): serine/threonine-protein phosphatase 2A 65 kDa regulatory subunit A alpha isoform [K03456]
* 128070222: serine/threonine-protein phosphatase 2A 65 kDa regulatory subunit A alpha isoform-like [K03456]
* 128070224: serine/threonine-protein phosphatase 2A 65 kDa regulatory subunit A alpha isoform-like [K03456]
* PPP3CB (128047312): serine/threonine-protein phosphatase 2B catalytic subunit beta isoform [K04348; EC 3.1.3.16]
* PPP3CA (128049447): protein phosphatase 3 catalytic subunit alpha isoform X1 [K04348; EC 3.1.3.16]
* PPP3CC (128052144): serine/threonine-protein phosphatase 2B catalytic subunit gamma isoform isoform X1 [K04348; EC 3.1.3.16]
* RASGRP1 (128054167): RAS guanyl-releasing protein 1 [K04350]
* PPP2R2C (128049472): protein phosphatase 2, regulatory subunit B, gamma isoform X1 [K04354]
* PPP2R2B (128051169): serine/threonine-protein phosphatase 2A 55 kDa regulatory subunit B beta isoform [K04354]
* PPP2R2A (128052002): serine/threonine-protein phosphatase 2A 55 kDa regulatory subunit B alpha isoform [K04354]
* PPP2R2D (128067781): LOW QUALITY PROTEIN: serine/threonine-protein phosphatase 2A 55 kDa regulatory subunit B delta isoform [K04354]
* GRB2 (128064562): growth factor receptor-bound protein 2 [K04364]
* RAF1 (128043403): RAF proto-oncogene serine/threonine-protein kinase isoform X1 [K04366; EC 2.7.11.1]
* MAP2K1 (128054045): dual specificity mitogen-activated protein kinase kinase 1 [K04368; EC 2.7.12.2]
* MAP2K2 (128050664): dual specificity mitogen-activated protein kinase kinase 2 [K04369; EC 2.7.12.2]
* MAPK3 (128043958): mitogen-activated protein kinase 3 [K04371; EC 2.7.11.24]
* MAPK1 (128062160): mitogen-activated protein kinase 1 [K04371; EC 2.7.11.24]
* FOS (128053951): protein c-Fos [K04379]
* PPP2CA (128051757): serine/threonine-protein phosphatase 2A catalytic subunit alpha isoform [K04382; EC 3.1.3.16]
* PPP2CB (128068193): serine/threonine-protein phosphatase 2A catalytic subunit beta isoform [K04382; EC 3.1.3.16]
* CDC42 (128066401): cell division control protein 42 homolog isoform X1 [K04393]
* PAK1 (128068496): serine/threonine-protein kinase PAK 1 [K04409; EC 2.7.11.1]
* PAK2 (128057235): serine/threonine-protein kinase PAK 2 [K04410; EC 2.7.11.1]
* MAP3K8 (128058726): mitogen-activated protein kinase kinase kinase 8 [K04415; EC 2.7.11.25]
* MAP3K7 (128053252): mitogen-activated protein kinase kinase kinase 7 [K04427; EC 2.7.11.25]
* MAP2K7 (128050697): dual specificity mitogen-activated protein kinase kinase 7 isoform X1 [K04431; EC 2.7.12.2]
* MAPK8 (128047244): mitogen-activated protein kinase 8 isoform X1 [K04440; EC 2.7.11.24]
* MAPK10 (128049619): mitogen-activated protein kinase 10 [K04440; EC 2.7.11.24]
* MAPK9 (128051495): mitogen-activated protein kinase 9 isoform X1 [K04440; EC 2.7.11.24]
* MAPK11 (128047426): mitogen-activated protein kinase 11 [K04441; EC 2.7.11.24]
* MAPK12 (128048391): mitogen-activated protein kinase 12 [K04441; EC 2.7.11.24]
* MAPK14 (128055294): mitogen-activated protein kinase 14 [K04441; EC 2.7.11.24]
* MAPK13 (128055801): mitogen-activated protein kinase 13 [K04441; EC 2.7.11.24]
* NFATC1 (128067290): nuclear factor of activated T-cells, cytoplasmic 1 isoform X1 [K04446]
* JUN (128044447): transcription factor Jun [K04448]
* AKT3 (128061491): RAC-gamma serine/threonine-protein kinase [K04456; EC 2.7.11.1]
* AKT2 (128063870): RAC-beta serine/threonine-protein kinase [K04456; EC 2.7.11.1]
* AKT1 (128067048): RAC-alpha serine/threonine-protein kinase [K04456; EC 2.7.11.1]
* MAP3K14 (128065013): mitogen-activated protein kinase kinase kinase 14 [K04466; EC 2.7.11.25]
* CHUK (128067677): inhibitor of nuclear factor kappa-B kinase subunit alpha isoform X1 [K04467; EC 2.7.11.10]
* RHOA (128044567): transforming protein RhoA [K04513]
* IFNG (128048506): interferon gamma [K04687]
* NFKBIA (128066643): NF-kappa-B inhibitor alpha [K04734]
* RELA (128068546): transcription factor p65 [K04735]
* CSF2 (128051607): granulocyte-macrophage colony-stimulating factor [K05427]
* IL5 (128051671): interleukin-5 [K05428]
* IL2 (128062529): interleukin-2 [K05429]
* IL4 (128051558): interleukin-4 [K05430]
* IL10 (128061792): interleukin-10 [K05443]
* PTPN6 (128047743): tyrosine-protein phosphatase non-receptor type 6 [K05697; EC 3.1.3.48]
* FYN (128053552): tyrosine-protein kinase Fyn isoform X1 [K05703; EC 2.7.10.2]
* VAV3 (128044678): guanine nucleotide exchange factor VAV3 [K05730]
* VAV1 (128050828): proto-oncogene vav [K05730]
* VAV2 (128055501): guanine nucleotide exchange factor VAV2 [K05730]
* PAK3 (128069841): serine/threonine-protein kinase PAK 3 [K05733; EC 2.7.11.1]
* PAK4 (128062878): serine/threonine-protein kinase PAK 4 [K05734; EC 2.7.11.1]
* PAK6 (128054088): serine/threonine-protein kinase PAK 6 [K05735; EC 2.7.11.1]
* PAK5 (128058601): serine/threonine-protein kinase PAK 5 [K05736; EC 2.7.11.1]
* LCK (128062412): tyrosine-protein kinase Lck [K05856; EC 2.7.10.2]
* NFKBIE (128056343): NF-kappa-B inhibitor epsilon [K05872]
* PPP3R2 (128052606): calcineurin subunit B type 2 [K06268]
* PPP3R1 (128055318): calcineurin subunit B type 1 [K06268]
* PDPK1 (128060129): 3-phosphoinositide-dependent protein kinase 1 [K06276; EC 2.7.11.1]
* 128060506: T-cell surface glycoprotein CD3 delta chain [K06450]
* 128060834: T-cell surface glycoprotein CD3 epsilon chain [K06451]
* 128060507: T-cell surface glycoprotein CD3 gamma chain [K06452]
* CD247 (128045120): T-cell surface glycoprotein CD3 zeta chain [K06453]
* CD4 (128048680): T-cell surface glycoprotein CD4 [K06454]
* CD8A (128056828): T-cell surface glycoprotein CD8 alpha chain [K06458]
* CD8B (128056542): T-cell surface glycoprotein CD8 beta chain [K06459]
* CD28 (128060911): T-cell-specific surface glycoprotein CD28 [K06470]
* PTPRC (128061630): receptor-type tyrosine-protein phosphatase C [K06478; EC 3.1.3.48]
* CTLA4 (128043751): cytotoxic T-lymphocyte-associated protein 4 [K06538]
* ICOS (128060921): inducible T-cell co-stimulator [K06713]
* PDCD1 (128044749): programmed cell death protein 1 [K06744]
* IKBKB (128068238): inhibitor of nuclear factor kappa-B kinase subunit beta isoform X1 [K07209; EC 2.7.11.10]
* IKBKG (128069947): NF-kappa-B essential modulator isoform X1 [K07210]
* 128061515: tyrosine-protein phosphatase non-receptor type 11-like isoform X1 [K07293; EC 3.1.3.48]
* PTPN11 (128062064): tyrosine-protein phosphatase non-receptor type 11 isoform X1 [K07293; EC 3.1.3.48]
* 128056450: tyrosine-protein kinase ZAP-70 [K07360; EC 2.7.10.2]
* LCP2 (128066168): lymphocyte cytosolic protein 2 [K07361]
* LAT (128043776): linker for activation of T-cells family member 1 [K07362]
* ITK (128050842): tyrosine-protein kinase ITK/TSK [K07363; EC 2.7.10.2]
* TEC (128049608): tyrosine-protein kinase Tec [K07364; EC 2.7.10.2]
* NCK1 (128049671): cytoplasmic protein NCK1 [K07365]
* GRAP2 (128048780): GRB2-related adapter protein 2 [K07366]
* CARD11 (128063425): LOW QUALITY PROTEIN: caspase recruitment domain-containing protein 11 [K07367]
* BCL10 (128045141): B-cell lymphoma/leukemia 10 [K07368]
* MALT1 (128067272): mucosa-associated lymphoid tissue lymphoma translocation protein 1 [K07369; EC 3.4.22.-]
* KRAS (128047937): GTPase KRas [K07827]
* NRAS (128044537): GTPase NRas [K07828]
* PPP2R3A (128047773): serine/threonine-protein phosphatase 2A regulatory subunit B'' subunit alpha [K11583]
* PPP2R3C (128066441): serine/threonine-protein phosphatase 2A regulatory subunit B'' subunit gamma [K11583]
* 128066723: serine/threonine-protein phosphatase 2A regulatory subunit B'' subunit gamma [K11583]
* PPP2R3B (128069911): serine/threonine-protein phosphatase 2A regulatory subunit B'' subunit beta isoform X1 [K11583]
* PPP2R5E (128053851): serine/threonine-protein phosphatase 2A 56 kDa regulatory subunit epsilon isoform [K11584]
* PPP2R5D (128056208): serine/threonine-protein phosphatase 2A 56 kDa regulatory subunit delta isoform [K11584]
* PPP2R5A (128061157): serine/threonine-protein phosphatase 2A 56 kDa regulatory subunit alpha isoform [K11584]
* PPP2R5C (128066367): serine/threonine-protein phosphatase 2A 56 kDa regulatory subunit gamma isoform isoform X1 [K11584]
* PPP2R5B (128068474): serine/threonine-protein phosphatase 2A 56 kDa regulatory subunit beta isoform isoform X1 [K11584]
* DLG1 (128053795): disks large homolog 1 [K12076]
* NFATC2 (128058335): nuclear factor of activated T-cells, cytoplasmic 2 isoform X1 [K17332]
* NFATC3 (128064208): nuclear factor of activated T-cells, cytoplasmic 3 isoform X1 [K17333]
* PRKCQ (128058259): protein kinase C theta type [K18052; EC 2.7.11.13]
* NCK2 (128055816): cytoplasmic protein NCK2 [K19862]
* CBLB (128053306): E3 ubiquitin-protein ligase CBL-B [K22517; EC 2.3.2.27]

The pathway described above: T cell receptor signaling pathway - Budorcas taxicolor (takin)
KEGG pathway btax04660
Class: Organismal Systems > Immune system

Activation of T lymphocytes is a key event for an efficient response of the immune system. It requires the involvement of the T-cell receptor (TCR) as well as costimulatory molecules such as CD28. Engagement of these receptors through the interaction with a foreign antigen associated with major histocompatibility complex molecules and CD28 counter-receptors B7.1/B7.2, respectively, results in a series of signaling cascades. These cascades comprise an array of protein-tyrosine kinases, phosphatases, GTP-binding proteins and adaptor proteins that regulate generic and specialised functions, leading to T-cell proliferation, cytokine production and differentiation into effector cells.
